TAOK1: predicted functional interactions
Reactome functional interaction network. Organism: Homo sapiens.

TAOK1 has a predicted functional interaction (classifier score) with MAP3K7 (0.89), MAPK15 (0.95), MARK2 (0.91), NR2C2 (0.90), ROCK1 (0.89), STK25 (0.94), STK4 (0.94), TAOK2 (0.97), TAOK3 (0.97).